UDP-alpha-D-xylose biosynthesis in Streptosporangium roseum DSM 43021

Class: Nucleotide-sugar biosynthesis. Proteins placed by automatic annotation (unreviewed entries).

Other members. Genes: Sros_2462 (D2B1H3), Sros_6507 (D2B1Z7)
